mevalonate degradation

Organism: Lactococcus lactis 1064-C11
Source: Lactococcus_lactis_1064_C11_PGDB PathoLogic 1.0 (computationally predicted pathway/genome database)

Reactions in order:
1. (R)-mevalonate + 2 NAD+ + coenzyme A <=> (S)-3-hydroxy-3-methylglutaryl-CoA + 2 NADH + 2 H+ (EC 1.1.1.88; HYDROXYMETHYLGLUTARYL-COA-REDUCTASE-RXN)
   enzyme: 3-hydroxy-3-methylglutaryl-coenzyme A reductase, encoded by mvaA (PPHIGDPK_02180)
2. (S)-3-hydroxy-3-methylglutaryl-CoA => acetoacetate + acetyl-CoA (EC 4.1.3.4; HYDROXYMETHYLGLUTARYL-COA-LYASE-RXN)
   no enzyme is linked to this step in the database

Genes (1): mvaA

Identifier: PWY-5074
Pathway class: Carboxylate Degradation
Linked pathways: acetyl-CoA -> TCA cycle
Evidence: computational
